A KEGG organism pathway
Organism: Aliivibrio fischeri MJ11 (Prokaryotes > Bacteria > other Gammaproteobacteria > Aliivibrio)
Projected from a reference pathway through KEGG orthologs, so not all of it need apply to this organism.

## Reaction sequence 1
Step 1: Pyruvate + Thiamin diphosphate => 2-(alpha-Hydroxyethyl)thiamine diphosphate. Pyruvate + Thiamin diphosphate <=> 2-(alpha-Hydroxyethyl)thiamine diphosphate + CO2 (R00014, EC 1.2.4.1). Catalysed by pyruvate dehydrogenase E1 component: aceE (VFMJ11_2294).
Step 2: 2-(alpha-Hydroxyethyl)thiamine diphosphate + Enzyme N6-(lipoyl)lysine <=> [Dihydrolipoyllysine-residue acetyltransferase] S-acetyldihydrolipoyllysine + Thiamin diphosphate (R03270, EC 1.2.4.1). Catalysed by pyruvate dehydrogenase E1 component: aceE.
Step 3: [Dihydrolipoyllysine-residue acetyltransferase] S-acetyldihydrolipoyllysine => Acetyl-CoA + Enzyme N6-(dihydrolipoyl)lysine. Acetyl-CoA + Enzyme N6-(dihydrolipoyl)lysine <=> CoA + [Dihydrolipoyllysine-residue acetyltransferase] S-acetyldihydrolipoyllysine (R02569, EC 2.3.1.12). Catalysed by pyruvate dehydrogenase E2 component (dihydrolipoyllysine-residue acetyltransferase): aceF (VFMJ11_2293).
- Alternative to steps 1-3: Pyruvate => Acetyl-CoA. Pyruvate + CoA + NAD+ <=> Acetyl-CoA + CO2 + NADH + H+ (R00209, EC 1.2.1.104). Catalysed by pyruvate dehydrogenase E1 component: aceE; dihydrolipoyl dehydrogenase: lpdA (VFMJ11_2292), VFMJ11_2413; pyruvate dehydrogenase E2 component (dihydrolipoyllysine-residue acetyltransferase): aceF.
Step 4: Enzyme N6-(dihydrolipoyl)lysine <=> Enzyme N6-(lipoyl)lysine. Enzyme N6-(dihydrolipoyl)lysine + NAD+ <=> Enzyme N6-(lipoyl)lysine + NADH + H+ (R07618, EC 1.8.1.4). Catalysed by dihydrolipoyl dehydrogenase: lpdA, VFMJ11_2413.

## Reaction sequence 2
Step 1: Octanoyl-[acp] => [Lipoyl-carrier protein E2]-N6-octanoyl-L-lysine. Octanoyl-[acp] + Lipoyl-carrier protein E2 <=> [Lipoyl-carrier protein E2]-N6-octanoyl-L-lysine + Acyl-carrier protein (R12427, EC 2.3.1.181). Catalysed by lipoyl(octanoyl) transferase: lipB (VFMJ11_0762).
Step 2: [Lipoyl-carrier protein E2]-N6-octanoyl-L-lysine => Enzyme N6-(dihydrolipoyl)lysine. [Lipoyl-carrier protein E2]-N6-octanoyl-L-lysine + [Fe-S] cluster scaffold protein carrying a [4Fe-4S]2+ cluster + 2 S-Adenosyl-L-methionine + 2 Reduced [2Fe-2S] ferredoxin + 8 H+ <=> Enzyme N6-(dihydrolipoyl)lysine + [Fe-S] cluster scaffold protein + 2 Hydrogen sulfide + 4 Fe2+ + 2 L-Methionine + 2 5'-Deoxyadenosine + 2 Oxidized [2Fe-2S] ferredoxin (R12423, EC 2.8.1.8). Catalysed by lipoyl synthase: lipA (VFMJ11_0761).
Step 3: From the substrate of step 1: Octanoyl-[acp] => [Glycine cleavage system H]-N6-octanoyl-L-lysine. Octanoyl-[acp] + Glycine cleavage system H <=> [Glycine cleavage system H]-N6-octanoyl-L-lysine + Acyl-carrier protein (R12428, EC 2.3.1.181). Catalysed by lipoyl(octanoyl) transferase: lipB.
Step 4: [Glycine cleavage system H]-N6-octanoyl-L-lysine => Dihydrolipoylprotein. [Glycine cleavage system H]-N6-octanoyl-L-lysine + [Fe-S] cluster scaffold protein carrying a [4Fe-4S]2+ cluster + 2 S-Adenosyl-L-methionine + 2 Reduced [2Fe-2S] ferredoxin + 8 H+ <=> Dihydrolipoylprotein + [Fe-S] cluster scaffold protein + 2 Hydrogen sulfide + 4 Fe2+ + 2 L-Methionine + 2 5'-Deoxyadenosine + 2 Oxidized [2Fe-2S] ferredoxin (R12424, EC 2.8.1.8). Catalysed by lipoyl synthase: lipA.

## Reaction sequence 3
Step 1: Glycine + Lipoylprotein <=> [Protein]-S8-aminomethyldihydrolipoyllysine + CO2 (R03425, EC 1.4.4.2). Catalysed by glycine cleavage system P protein (glycine dehydrogenase): gcvP (VFMJ11_A0790).
Step 2: [Protein]-S8-aminomethyldihydrolipoyllysine + Tetrahydrofolate <=> Dihydrolipoylprotein + 5,10-Methylenetetrahydrofolate + Ammonia (R04125, EC 2.1.2.10). Catalysed by glycine cleavage system T protein (aminomethyltransferase): gcvT (VFMJ11_A0787).
Step 3: Dihydrolipoylprotein <=> Lipoylprotein. Dihydrolipoylprotein + NAD+ <=> Lipoylprotein + NADH + H+ (R03815, EC 1.8.1.4). Catalysed by dihydrolipoyl dehydrogenase: lpdA, VFMJ11_2413.
Step 4: From the substrate of step 2: Glycine + Tetrahydrofolate => Ammonia + 5,10-Methylenetetrahydrofolate. Glycine + Tetrahydrofolate + NAD+ <=> 5,10-Methylenetetrahydrofolate + Ammonia + CO2 + NADH + H+ (R01221, EC 1.4.1.27). Catalysed by glycine cleavage system P protein (glycine dehydrogenase): gcvP; dihydrolipoyl dehydrogenase: lpdA, VFMJ11_2413; glycine cleavage system T protein (aminomethyltransferase): gcvT; glycine cleavage system H protein: gcvH (VFMJ11_A0789).

## Further reactions
- 2-Oxoglutarate + Thiamin diphosphate => 3-Carboxy-1-hydroxypropyl-ThPP. 2-Oxoglutarate + Thiamin diphosphate <=> 3-Carboxy-1-hydroxypropyl-ThPP + CO2 (R00621, EC 1.2.4.2). Catalysed by 2-oxoglutarate dehydrogenase E1 component: sucA (VFMJ11_0861).
- 3-Carboxy-1-hydroxypropyl-ThPP + Enzyme N6-(lipoyl)lysine <=> [Dihydrolipoyllysine-residue succinyltransferase] S-succinyldihydrolipoyllysine + Thiamin diphosphate (R03316, EC 1.2.4.2). Catalysed by 2-oxoglutarate dehydrogenase E1 component: sucA.
- [Dihydrolipoyllysine-residue succinyltransferase] S-glutaryldihydrolipoyllysine => Enzyme N6-(dihydrolipoyl)lysine + Glutaryl-CoA. Glutaryl-CoA + Enzyme N6-(dihydrolipoyl)lysine <=> CoA + [Dihydrolipoyllysine-residue succinyltransferase] S-glutaryldihydrolipoyllysine (R02571, EC 2.3.1.61). Catalysed by 2-oxoglutarate dehydrogenase E2 component (dihydrolipoamide succinyltransferase): sucB (VFMJ11_0862).
- [Dihydrolipoyllysine-residue succinyltransferase] S-succinyldihydrolipoyllysine => Succinyl-CoA + Enzyme N6-(dihydrolipoyl)lysine. Succinyl-CoA + Enzyme N6-(dihydrolipoyl)lysine <=> CoA + [Dihydrolipoyllysine-residue succinyltransferase] S-succinyldihydrolipoyllysine (R02570, EC 2.3.1.61). Catalysed by 2-oxoglutarate dehydrogenase E2 component (dihydrolipoamide succinyltransferase): sucB.

This pathway is Lipoic acid metabolism - Aliivibrio fischeri MJ11.
KEGG pathway vfm00785
Class: Metabolism > Metabolism of cofactors and vitamins

## Modules complete in this genome
- Glycine cleavage system (M00621)
- Pyruvate oxidation, pyruvate => acetyl-CoA (M00307)
- Lipoic acid biosynthesis, plants and bacteria, octanoyl-ACP => dihydrolipoyl-E2/H (M00881)
